Calvin cycle in Actinidia chinensis var. chinensis

Class: Carbohydrate biosynthesis. Proteins placed by automatic annotation (unreviewed entries).

Member: phosphoribulokinase (EC 2.7.1.19). Genes: CEY00_Acc28732 (A0A2R6PHP3), CEY00_Acc29043 (A0A2R6PII8), CEY00_Acc22724 (A0A2R6Q3C3)
  D-ribulose 5-phosphate + ATP = D-ribulose 1,5-bisphosphate + ADP + H(+) [RHEA:19365]
